Organism: Candidatus Methylomirabilis limnetica. Proteins placed by automatic annotation (unreviewed entries).

Member: acyl phosphate:glycerol-3-phosphate acyltransferase (EC 2.3.1.275). Genes: plsY (CLG94_02255, A0A2T4U0G3)
  an acyl phosphate + sn-glycerol 3-phosphate = a 1-acyl-sn-glycero-3-phosphate + phosphate [RHEA:34075]
Member: phosphate acyltransferase (EC 2.3.1.274). Genes: plsX (CLG94_09890, A0A2T4TW87)
  a fatty acyl-[ACP] + phosphate = an acyl phosphate + holo-[ACP] [RHEA:42292]

Pathway: phospholipid metabolism (lipid metabolism) in Candidatus Methylomirabilis limnetica.
